Sesquiterpenoid and triterpenoid biosynthesis - Streptomyces broussonetiae
KEGG pathway sbro00909
Organism: Streptomyces broussonetiae (Prokaryotes > Bacteria > Actinomycetota > Streptomyces)
Derived from the reference map by orthology, which does not show that the pathway is active here.
Only part of this genome's gene assignments is listed here.
Class: Metabolism > Metabolism of terpenoids and polyketides

Reactions
trans,trans-Farnesyl diphosphate => (1E,4S,5E,7R)-Germacra-1(10),5-dien-11-ol. trans,trans-Farnesyl diphosphate + H2O <=> (1E,4S,5E,7R)-Germacra-1(10),5-dien-11-ol + Diphosphate (R07647, EC 4.2.3.22). Catalysed by germacradienol/geosmin synthase: GQF42_32880.
(1E,4S,5E,7R)-Germacra-1(10),5-dien-11-ol => Geosmin. (1E,4S,5E,7R)-Germacra-1(10),5-dien-11-ol + H2O <=> Geosmin + Acetone (R09487, EC 4.1.99.16). Catalysed by germacradienol/geosmin synthase: GQF42_32880.
trans,trans-Farnesyl diphosphate => (-)-Germacrene D. trans,trans-Farnesyl diphosphate <=> (-)-Germacrene D + Diphosphate (R07648, EC 4.2.3.75). Catalysed by germacradienol/geosmin synthase: GQF42_32880.
